# Vesicle trafficking > post-Golgi trafficking > coat protein recruiting > ARF-GTPase guanyl-nucleotide exchange > ARF-GEF factor (BIG)

Organism: Zoysia japonica ssp. nagirizaki
Source: MapMan bin assignment (PLAZA 5.0)

Genes assigned to this bin (3):
- Zjn_sc00008.1.g10940.1.sm.mkhc
- Zjn_sc00069.1.g01400.1.sm.mkhc
- Zjn_sc00086.1.g02030.1.sm.mkhc

Identifier: 22.3.2.2.2
Parent bin: Vesicle trafficking > post-Golgi trafficking > coat protein recruiting > ARF-GTPase guanyl-nucleotide exchange
